Lipid metabolism > lipid degradation > fatty acid degradation > alpha-oxidation
Trifolium pratense, MapMan bin assignment (PLAZA 5.0)

Identifier: 5.7.3.4
Parent bin: Lipid metabolism > lipid degradation > fatty acid degradation
Child terms with annotated genes: Lipid metabolism > lipid degradation > fatty acid degradation > alpha-oxidation > alpha dioxygenase (4)

Lipid metabolism > lipid degradation > fatty acid degradation > alpha-oxidation > alpha dioxygenase (4):
TPR.G12891 TPR.G2288 TPR.G2312 TPR.G2326
